Selenocysteinyl-tRNA(Sec) biosynthesis in Pseudoxanthomonas suwonensis 11-1

Class: Aminoacyl-tRNA biosynthesis. Proteins placed by automatic annotation (unreviewed entries).

Sub-pathway: L-seryl-tRNA(Sec) from L-serine and tRNA(Sec)
Step 1 of 1: serine--tRNA ligase (EC 6.1.1.11). Genes: serS (Psesu_1715, E6WTQ8)
  tRNA(Ser) + L-serine + ATP = L-seryl-tRNA(Ser) + AMP + diphosphate + H(+) [RHEA:12292]
  tRNA(Sec) + L-serine + ATP = L-seryl-tRNA(Sec) + AMP + diphosphate + H(+) [RHEA:42580]
